Synthesis of DNA

Organism: Gallus gallus
Source: Reactome R-GGA-69239; GO: DNA replication (GO:0006260)

Inferred computationally, by protein orthology, from the curated human pathway; names of forms and residue numbers follow that pathway's proteins.

Part of: S Phase; DNA Replication
Sub-pathways:
- DNA replication initiation (followed by: Switching of origins to a post-replicative state)
- Switching of origins to a post-replicative state (followed by: DNA strand elongation)
- DNA strand elongation

Members (sub-pathways included) (87): ADRM1, ANAPC1, ANAPC10, ANAPC16, ANAPC2, ANAPC4, ANAPC5, ANAPC7, CC2D1B, CCNA1, CCNA2, CCNE1, CCNE2, CDC16, CDC23, CDC26, CDC27, CDC6, CDK2, CDT1, CUL1, DNA2, FEN1, FZR1, GMNN, LIG1, MCM2, MCM3, MCM4, MCM6, MCM8, ORC2, ORC3, ORC4, ORC5, ORC6, PCNA, POLA1, POLA2, POLD2, POLD3, POLD4, POLE, POLE2, POLE3, POLE4, PRIM1, PRIM2, PSMA1, PSMA2, PSMA5, PSMA6, PSMA7, PSMB1, PSMB4, PSMC1, PSMC3, PSMC5, PSMC6, PSMD1, PSMD11, PSMD12, PSMD13, PSMD14, PSMD2, PSMD3, PSMD6, PSMD7, PSMD8, RBX1, RCJMB04_10d20, RCJMB04_2j13, RCJMB04_6b22, RFC1, RFC2, RFC3, RFC4, RFC5, RPA1, RPA2, RPA3, RPS27A, SKP2, UBA52, UBE2D1, UBE2E1, cpsmb7